EMBL GEMs Algibacter aquaticus SK 16: Fatty Acid Metabolism
Organism: Algibacter aquaticus SK 16
3 reactions and 1 gene.
The model file names no subsystems; reactions are grouped by the subsystem or pathway that their identifiers have in BiGG, VMH, KEGG or MetaCyc, so a group may be only a fragment of its pathway.

1. Fatty acid oxidation (tetradecanoate)
   ATP + 7 CoA + 6 FAD + 6 H2O + 6 NAD+ + Tetradecanoate (n-C14:0) -> 7 Acetyl-CoA + AMP + 6 FADH2 + 6 H+ + 6 NADH + Diphosphate  (cytosol)

2. FAS200
   3 H+ + Malonyl-CoA + 2 NADPH + Octadecanoate (n-C18:0) -> CO2 + CoA + H2O + 2 NADP+ + Arachidic acid  (cytosol)

3. Malonyl-CoA Decarboxylase cytoplasmic, EC 4.1.1.9
   H+ + Malonyl-CoA -> Acetyl-CoA + CO2  (cytosol)
   Genes: WP_069831266.1